Nitrotoluene degradation in unclassified Oscillospiraceae (metagenomic species pangenome msp_1096)
Subsystem of Gut microbiome atlas model msp_1096, a genome-scale metabolic model of unclassified Oscillospiraceae (metagenomic species pangenome msp_1096). It holds 3 reactions.
The model file names no subsystems; reactions are grouped by the subsystem or pathway that their identifiers have in BiGG, VMH, KEGG or MetaCyc, so a group may be only a fragment of its pathway.

1. rxn07804, EC 1.-.-.-
   2 NADPH + 2 H+ + Trinitrotoluene => H2O + 2 NADP + 4-Hydroxylamino-2,6-dinitrotoluene  (cytosol)

2. rxn07807, EC 1.-.-.-
   2 NADH + 2 H+ + Trinitrotoluene => H2O + 2 NAD + 4-Hydroxylamino-2,6-dinitrotoluene  (cytosol)

3. rxn07832, EC 1.-.-.-
   2 NADH + 2 H+ + Trinitrotoluene <=> H2O + 2 NAD + 2-Hydroxylamino-4,6-dinitrotoluene  (cytosol)